A KEGG organism pathway
Organism: Paludibacter propionicigenes (Prokaryotes > Bacteria > Bacteroidota > Paludibacter)
Derived from the reference map by orthology, which does not show that the pathway is active here.

## Reactions
- L-Selenocysteine => L-Alanine + Hydrogen selenide. L-Selenocysteine + Reduced acceptor <=> Hydrogen selenide + L-Alanine + Acceptor (R03599, EC 4.4.1.16). Catalysed by cysteine desulfurase / selenocysteine lyase: Palpr_1597, Palpr_1247.
- Selenate => Adenylyl selenate. ATP + Selenate <=> Diphosphate + Adenylyl selenate (R04929, EC 2.7.7.4). Catalysed by sulfate adenylyltransferase subunit 1: Palpr_2547; sulfate adenylyltransferase subunit 2: Palpr_2546.
- L-Selenocystathionine => Selenohomocysteine. L-Selenocystathionine + H2O <=> Selenohomocysteine + Ammonia + Pyruvate (R04941, EC 4.4.1.13). Catalysed by cysteine-S-conjugate beta-lyase: Palpr_1351.
- Selenohomocysteine => L-Selenomethionine. Selenohomocysteine + 5-Methyltetrahydropteroyltri-L-glutamate <=> L-Selenomethionine + Tetrahydropteroyltri-L-glutamate (R09365, EC 2.1.1.13). Catalysed by 5-methyltetrahydrofolate--homocysteine methyltransferase: Palpr_1747.
- L-Selenomethionine => Selenomethionyl-tRNA(Met). ATP + L-Selenomethionine + tRNA(Met) <=> AMP + Diphosphate + Selenomethionyl-tRNA(Met) (R04773, EC 6.1.1.10). Catalysed by methionyl-tRNA synthetase: Palpr_1786.
- Selenite => Hydrogen selenide. Hydrogen selenide + 3 NADP+ + 3 H2O <=> Selenite + 3 NADPH + 5 H+ (R03596, EC 1.8.1.9). Catalysed by thioredoxin reductase (NADPH): Palpr_0206.
- Methylselenic acid => Methaneselenol. 2 NADPH + 2 H+ + Methylselenic acid <=> 2 NADP+ + 2 H2O + Methaneselenol (R09372, EC 1.8.1.9). Catalysed by thioredoxin reductase (NADPH): Palpr_0206.

The pathway described above: Selenocompound metabolism - Paludibacter propionicigenes
KEGG pathway ppn00450
Class: Metabolism > Metabolism of other amino acids
